# Bacteroides thetaiotaomicron BFG-119

Carbohydrate-active enzymes of this genome, by CAZy family (locus or protein name [GenBank protein]).
Taxonomy ID: 818
Lineage: cellular organisms; Bacteria; Pseudomonadati; FCB group; Bacteroidota/Chlorobiota group; Bacteroidota; Bacteroidia; Bacteroidales; Bacteroidaceae; Bacteroides
Glycoside Hydrolases (GH) in 267 proteins; GlycosylTransferases (GT) in 95 proteins; Polysaccharide Lyases (PL) in 25 proteins; Carbohydrate Esterases (CE) in 26 proteins; Carbohydrate-Binding Modules (CBM) in 41 proteins

GH2
  NXY23_11485 [UVS55552.1]
  NXY23_23460 [UVS53344.1]
  NXY23_18975 [UVS52537.1]
  NXY23_08700 [UVS55041.1]
  NXY23_23765 [UVS53401.1]
  NXY23_04985 [UVS54377.1]
  NXY23_02210 [UVS53889.1]
  NXY23_12250 [UVS51325.1]
  NXY23_04400 [UVS54275.1]
  NXY23_05215 [UVS54421.1]
  NXY23_18990 [UVS52540.1]
  NXY23_23930 [UVS53431.1]
  NXY23_06005 [UVS54559.1]
  NXY23_04980 [UVS54376.1]
  NXY23_17800 [UVS52327.1]
  NXY23_03550 [UVS54119.1]
  NXY23_17755 [UVS52320.1]
  NXY23_16605 [UVS52114.1]
  NXY23_23900 [UVS53427.1]
  NXY23_21555 [UVS52995.1]
  NXY23_03200 [UVS55597.1]
  NXY23_11445 [UVS55545.1]
  NXY23_21390 [UVS52965.1]
  NXY23_03225 [UVS54062.1]
  NXY23_06675 (fragment) [UVS54676.1]
GH2+CBM32
  NXY23_01590 [UVS53781.1]
  NXY23_09215 [UVS55136.1]
GH3
  NXY23_06300 (BglX) [UVS54609.1]
  NXY23_03640 [UVS54135.1]
  NXY23_11425 [UVS55541.1]
  NXY23_05020 [UVS54384.1]
  NXY23_21230 [UVS55720.1]
  NXY23_01780 (BglX) [UVS53818.1]
  NXY23_01630 [UVS53789.1]
  NXY23_05090 [UVS54397.1]
  NXY23_11415 [UVS55539.1]
GH13
  NXY23_12030 (PulA) [UVS51286.1]
  NXY23_21360 (PulA) [UVS52959.1]
  NXY23_16840 [UVS52153.1]
  NXY23_07205 [UVS54774.1]
  NXY23_16850 [UVS52155.1]
  NXY23_21355 [UVS52958.1]
GH13+CBM58+GH13
  NXY23_07175 [UVS54768.1]
GH16
  NXY23_03055 [UVS54034.1]
  NXY23_01775 [UVS53817.1]
  NXY23_01980 [UVS53852.1]
GH16+GH43
  NXY23_07105 [UVS54754.1]
GH18
  NXY23_18055 [UVS52368.1]
  NXY23_18075 [UVS52372.1]
  NXY23_18010 [UVS52364.1]
  NXY23_07455 [UVS54821.1]
  NXY23_06195 [UVS54591.1]
  NXY23_14980 [UVS51819.1]
  NXY23_23990 [UVS53441.1]
  NXY23_03060 [UVS54035.1]
  NXY23_03910 [UVS54183.1]
  NXY23_14985 [UVS51820.1]
  NXY23_21255 [UVS52941.1]
  NXY23_12220 [UVS51320.1]
  NXY23_08915 [UVS55082.1]
  NXY23_22635 [UVS53195.1]
GH20
  NXY23_04395 [UVS54274.1]
  NXY23_08000 [UVS54921.1]
  NXY23_12245 [UVS51324.1]
  NXY23_22705 [UVS53207.1]
  NXY23_22980 [UVS53258.1]
  NXY23_18985 [UVS52539.1]
  NXY23_15260 [UVS51871.1]
  NXY23_06665 [UVS54674.1]
  NXY23_19000 [UVS52541.1]
  NXY23_18090 [UVS52375.1]
  NXY23_12275 [UVS51329.1]
  NXY23_18980 [UVS52538.1]
  NXY23_21405 [UVS52968.1]
GH23
  NXY23_20375 [UVS55708.1]
GH23+CBM50
  NXY23_08975 [UVS55093.1]
GH24
  NXY23_10945 [UVS55452.1]
GH25
  NXY23_19825 [UVS52691.1]
GH26
  NXY23_08660 (fragment) [UVS55036.1]
GH27+CBM35
  NXY23_02110 [UVS53874.1]
  NXY23_23890 [UVS53426.1]
GH28
  NXY23_23920 [UVS55737.1]
  NXY23_23735 [UVS53395.1]
  NXY23_17930 [UVS52349.1]
  NXY23_09460 [UVS55182.1]
  NXY23_23940 [UVS53433.1]
  NXY23_23950 [UVS55738.1]
  NXY23_00910 [UVS53660.1]
  NXY23_23910 [UVS53429.1]
GH29
  NXY23_00235 [UVS53538.1]
  NXY23_08435 [UVS55639.1]
  NXY23_10885 [UVS55440.1]
  NXY23_07015 [UVS54737.1]
  NXY23_12255 [UVS55660.1]
  NXY23_03555 [UVS54120.1]
  NXY23_21235 [UVS52937.1]
  NXY23_07675 [UVS54863.1]
GH30
  NXY23_03785 [UVS54162.1]
  NXY23_01175 [UVS53709.1]
  NXY23_03865 [UVS54175.1]
GH31
  NXY23_06995 [UVS54734.1]
  NXY23_04110 [UVS54220.1]
  NXY23_19635 [UVS52656.1]
  NXY23_05015 [UVS54383.1]
  NXY23_03710 [UVS54147.1]
  NXY23_04115 [UVS54221.1]
GH31+CBM32
  NXY23_04350 [UVS54265.1]
GH32
  NXY23_04095 [UVS54217.1]
  NXY23_11525 [UVS55656.1]
  NXY23_11530 [UVS55560.1]
  NXY23_11500 [UVS55555.1]
GH35
  NXY23_23870 [UVS53422.1]
GH35+CBM32
  NXY23_06970 [UVS54729.1]
GH36
  NXY23_07670 [UVS54862.1]
  NXY23_04250 [UVS54246.1]
  NXY23_04240 [UVS54244.1]
  NXY23_03690 [UVS54143.1]
GH38
  NXY23_04025 [UVS54204.1]
  NXY23_09205 [UVS55134.1]
GH38+CBM32
  NXY23_07565 [UVS54842.1]
GH43
  NXY23_03740 [UVS54153.1]
  NXY23_07050 [UVS54744.1]
  NXY23_06975 [UVS54730.1]
  NXY23_03500 [UVS54110.1]
  NXY23_03235 [UVS54063.1]
  NXY23_19540 [UVS52638.1]
  NXY23_07110 [UVS54755.1]
  NXY23_03195 [UVS54058.1]
  NXY23_10745 [UVS55422.1]
  NXY23_20045 [UVS52732.1]
  NXY23_05915 [UVS54543.1]
  NXY23_24145 [UVS53471.1]
  NXY23_19495 [UVS52630.1]
  NXY23_20040 [UVS52731.1]
  NXY23_03265 [UVS54068.1]
  NXY23_06025 [UVS55625.1]
  NXY23_19505 [UVS52632.1]
  NXY23_17945 [UVS52352.1]
GH43+CBM91
  NXY23_07030 [UVS54740.1]
  NXY23_20560 [UVS52828.1]
  NXY23_23745 [UVS53397.1]
  NXY23_09320 [UVS55155.1]
GH43+CBM91+GH43
  NXY23_06980 [UVS54731.1]
GH43+CBMnc
  NXY23_07010 [UVS54736.1]
GH43+GH42
  NXY23_23925 [UVS53430.1]
GH51
  NXY23_19500 [UVS52631.1]
  NXY23_06985 [UVS54732.1]
  NXY23_19590 [UVS52648.1]
GH53
  NXY23_21550 [UVS52994.1]
GH57
  NXY23_23140 [UVS53287.1]
GH66
  NXY23_04120 [UVS54222.1]
GH73
  NXY23_13845 [UVS51615.1]
GH73+CBM50
  NXY23_12985 [UVS51458.1]
GH76
  NXY23_05025 [UVS54385.1]
  NXY23_10690 [UVS55413.1]
  NXY23_07655 [UVS54859.1]
  NXY23_07605 [UVS54850.1]
  NXY23_06050 [UVS54565.1]
GH78
  NXY23_17935 [UVS52350.1]
  NXY23_09225 [UVS55137.1]
  NXY23_01855 [UVS53828.1]
GH78+GH33
  NXY23_17900 [UVS52343.1]
GH84
  NXY23_22700 [UVS53206.1]
GH88
  NXY23_05260 [UVS54430.1]
  NXY23_01210 [UVS53715.1]
  NXY23_21690 [UVS53020.1]
GH89
  NXY23_03315 [UVS54074.1]
  NXY23_22875 [UVS53239.1]
  NXY23_19095 [UVS52557.1]
  NXY23_06630 [UVS54667.1]
GH92
  NXY23_08935 [UVS55086.1]
  NXY23_08480 [UVS55006.1]
  NXY23_06085 [UVS54571.1]
  NXY23_07560 [UVS54841.1]
  NXY23_09310 [UVS55153.1]
  NXY23_00280 [UVS53547.1]
  NXY23_08950 [UVS55089.1]
  NXY23_17980 [UVS52358.1]
  NXY23_07960 [UVS54914.1]
  NXY23_07615 [UVS54852.1]
  NXY23_24110 [UVS53464.1]
  NXY23_09210 [UVS55135.1]
  NXY23_08465 [UVS55003.1]
  NXY23_03985 [UVS54197.1]
  NXY23_24140 [UVS53470.1]
  NXY23_06100 [UVS54573.1]
  NXY23_08470 [UVS55004.1]
  NXY23_11480 [UVS55655.1]
  NXY23_08930 [UVS55085.1]
  NXY23_10720 [UVS55417.1]
  NXY23_09305 [UVS55152.1]
  NXY23_04235 [UVS54243.1]
GH95
  NXY23_17885 [UVS55697.1]
  NXY23_21400 [UVS52967.1]
  NXY23_04370 [UVS54269.1]
  NXY23_04260 [UVS54248.1]
GH97
  NXY23_21945 [UVS53068.1]
  NXY23_08795 [UVS55059.1]
  NXY23_08775 [UVS55642.1]
  NXY23_20565 [UVS52829.1]
  NXY23_16235 [UVS52047.1]
  NXY23_10755 [UVS55423.1]
  NXY23_04320 [UVS54259.1]
  NXY23_20625 [UVS52839.1]
  NXY23_07200 [UVS54773.1]
  NXY23_04990 [UVS54378.1]
  NXY23_07035 [UVS54741.1]
GH99
  NXY23_07980 [UVS54918.1]
GH105
  NXY23_03305 [UVS55601.1]
  NXY23_07120 [UVS54757.1]
  NXY23_03230 [UVS55598.1]
  NXY23_03210 [UVS54059.1]
  NXY23_23800 [UVS53408.1]
  NXY23_03520 [UVS54114.1]
  NXY23_17890 [UVS52341.1]
  NXY23_23790 [UVS53406.1]
  NXY23_09385 [UVS55168.1]
GH106
  NXY23_23955 [UVS53435.1]
  NXY23_17770 [UVS52323.1]
GH108
  NXY23_24405 [UVS55819.1]
GH109
  NXY23_23450 [UVS53342.1]
GH110
  NXY23_04300 (fragment) [UVS54255.1]
  NXY23_23410 [UVS53334.1]
  NXY23_04305 (fragment) [UVS54256.1]
  NXY23_08780 [UVS55056.1]
GH115
  NXY23_03495 [UVS54109.1]
  NXY23_03320 [UVS54075.1]
  NXY23_06010 [UVS54560.1]
GH123
  NXY23_02585 [UVS53954.1]
GH125
  NXY23_06090 [UVS55626.1]
  NXY23_07600 [UVS54849.1]
GH127
  NXY23_17850 [UVS52336.1]
  NXY23_07045 [UVS54743.1]
GH130
  NXY23_07595 [UVS54848.1]
  NXY23_09315 [UVS55154.1]
  NXY23_03215 [UVS54060.1]
  NXY23_08680 [UVS55039.1]
  NXY23_03795 [UVS54164.1]
  NXY23_17985 [UVS52359.1]
GH133
  NXY23_23150 [UVS53289.1]
GH137+GH2+CBM57+CBM97
  NXY23_17815 [UVS52330.1]
GH138
  NXY23_17820 [UVS52331.1]
GH139
  NXY23_17760 [UVS52321.1]
GH140
  NXY23_17895 [UVS52342.1]
GH141
  NXY23_17845 [UVS52335.1]
  NXY23_19640 [UVS52657.1]
GH143+GH142
  NXY23_17940 [UVS52351.1]
GH144
  NXY23_06295 [UVS54608.1]
GH146
  NXY23_20600 [UVS52834.1]
  NXY23_19585 [UVS52647.1]
GH147
  NXY23_21530 (fragment) [UVS52990.1]
GH154
  NXY23_03760 [UVS54157.1]
  NXY23_07060 [UVS54746.1]
GH163
  NXY23_17995 [UVS52361.1]
GH171
  NXY23_24270 [UVS53493.1]
GH195+GH43
  NXY23_11410 [UVS55538.1]
GHnc
  NXY23_11465 [UVS55549.1]
GT1
  NXY23_20190 [UVS52761.1]
GT2
  NXY23_05440 [UVS54462.1]
  NXY23_14575 [UVS51750.1]
  NXY23_07155 [UVS54764.1]
  NXY23_18460 [UVS52446.1]
  NXY23_14570 [UVS51749.1]
  NXY23_22015 [UVS53081.1]
  NXY23_06820 [UVS54703.1]
  NXY23_05450 [UVS54464.1]
  NXY23_15815 [UVS51978.1]
  NXY23_19435 [UVS52619.1]
  NXY23_01440 [UVS53756.1]
  NXY23_03490 [UVS54108.1]
  NXY23_18545 [UVS52462.1]
  NXY23_18920 [UVS52528.1]
  NXY23_10060 [UVS55294.1]
  NXY23_00045 [UVS53505.1]
  NXY23_05420 [UVS54458.1]
  NXY23_19430 [UVS52618.1]
  NXY23_11785 [UVS51239.1]
  NXY23_18465 [UVS52447.1]
  NXY23_20105 [UVS52744.1]
  NXY23_23250 [UVS53309.1]
  NXY23_05445 [UVS54463.1]
  NXY23_01420 [UVS53752.1]
  NXY23_18535 [UVS52460.1]
  NXY23_05525 [UVS54477.1]
  NXY23_18510 [UVS52455.1]
GT2+GTnc
  NXY23_05415 [UVS54457.1]
GT3
  NXY23_14930 [UVS51811.1]
GT4
  NXY23_01400 [UVS53749.1]
  NXY23_16665 (fragment) [UVS52126.1]
  NXY23_23255 [UVS53310.1]
  NXY23_18530 [UVS52459.1]
  NXY23_05330 [UVS54443.1]
  NXY23_01410 [UVS53750.1]
  NXY23_03435 [UVS54097.1]
  NXY23_05430 [UVS54460.1]
  NXY23_12115 (fragment) [UVS51301.1]
  NXY23_16680 [UVS52129.1]
  NXY23_12120 [UVS51302.1]
  NXY23_01390 [UVS53747.1]
  NXY23_10005 [UVS55284.1]
  NXY23_20150 (fragment) [UVS52753.1]
  NXY23_05425 [UVS54459.1]
  NXY23_16660 [UVS52125.1]
  NXY23_18890 (fragment) [UVS52522.1]
  NXY23_23245 [UVS53308.1]
  NXY23_15835 [UVS51982.1]
  NXY23_16675 [UVS52128.1]
  NXY23_19395 [UVS52611.1]
  NXY23_12125 (fragment) [UVS51303.1]
  NXY23_19420 [UVS52616.1]
  NXY23_18925 [UVS52529.1]
  NXY23_03445 [UVS54099.1]
  NXY23_00030 [UVS53502.1]
  NXY23_01395 [UVS53748.1]
  NXY23_03485 [UVS54107.1]
  NXY23_23145 [UVS53288.1]
  NXY23_15795 [UVS51974.1]
  NXY23_12130 (fragment) [UVS51304.1]
  NXY23_11770 [UVS51236.1]
  NXY23_16720 [UVS52135.1]
  NXY23_10030 [UVS55288.1]
  NXY23_05435 [UVS54461.1]
GT5
  NXY23_23130 (fragment) [UVS53285.1]
GT8
  NXY23_01435 [UVS53755.1]
GT11
  NXY23_01425 [UVS53753.1]
  NXY23_10050 [UVS55292.1]
GT14
  NXY23_05475 [UVS54469.1]
GT19
  NXY23_09000 (LpxB) [UVS55098.1]
GT28
  NXY23_05825 (MurG) [UVS54528.1]
GT30
  NXY23_02565 [UVS53950.1]
GT32
  NXY23_01430 [UVS53754.1]
  NXY23_07570 [UVS54843.1]
  NXY23_07575 [UVS54844.1]
GT51
  NXY23_18610 (MtgA) [UVS52474.1]
  NXY23_20475 (PbpC) [UVS52815.1]
  NXY23_01730 [UVS53808.1]
  NXY23_16535 [UVS52103.1]
GT101
  NXY23_18525 [UVS52458.1]
GT119
  NXY23_07770 (RodA) [UVS54882.1]
  NXY23_05830 [UVS54529.1]
GT121
  NXY23_06155 [UVS54583.1]
  NXY23_16100 [UVS52028.1]
  NXY23_06115 [UVS54576.1]
GT122
  NXY23_15800 [UVS51975.1]
GT129
  NXY23_01415 [UVS53751.1]
GTnc
  NXY23_15810 (fragment) [UVS51977.1]
  NXY23_18505 [UVS52454.1]
  NXY23_10045 (fragment) [UVS55291.1]
  NXY23_14565 [UVS51748.1]
  NXY23_05400 [UVS54454.1]
  NXY23_13310 [UVS51520.1]
PL1
  NXY23_09440 [UVS55178.1]
  NXY23_17745 [UVS52318.1]
  NXY23_09425 [UVS55175.1]
  NXY23_09420 [UVS55174.1]
  NXY23_17955 [UVS52354.1]
PL8
  NXY23_05270 [UVS54431.1]
  NXY23_03525 [UVS55603.1]
  NXY23_05135 [UVS54406.1]
PL9
  NXY23_23755 [UVS53399.1]
  NXY23_23820 [UVS53412.1]
PL10
  NXY23_00555 (PelA) [UVS53599.1]
PL11
  NXY23_23905 [UVS53428.1]
  NXY23_23795 [UVS53407.1]
PL12
  NXY23_21695 [UVS53021.1]
  NXY23_21665 [UVS53015.1]
PL13
  NXY23_21515 [UVS52987.1]
PL15
  NXY23_21720 [UVS53026.1]
PL26
  NXY23_23810 [UVS53410.1]
PL27
  NXY23_20050 [UVS52733.1]
PL29
  NXY23_05155 [UVS54410.1]
PL33
  NXY23_03515 (fragment) [UVS54113.1]
  NXY23_22615 [UVS53191.1]
  NXY23_03510 (fragment) [UVS54112.1]
PL40
  NXY23_20655 [UVS52843.1]
PL42
  NXY23_07115 [UVS54756.1]
CE2
  NXY23_19135 [UVS52564.1]
CE4
  NXY23_04750 [UVS54334.1]
CE7
  NXY23_01860 [UVS53829.1]
CE8
  NXY23_09390 [UVS55169.1]
CE9
  NXY23_16195 (NagA) [UVS52040.1]
  NXY23_16200 (NagA) [UVS52041.1]
  NXY23_06620 (NagA) [UVS54666.1]
CE11
  NXY23_23650 [UVS53378.1]
CE12
  NXY23_23935 [UVS53432.1]
CE12+CE12
  NXY23_23805 [UVS53409.1]
CE12+CE8
  NXY23_09395 [UVS55170.1]
CE19
  NXY23_17925 [UVS52348.1]
CE20
  NXY23_04210 [UVS54238.1]
  NXY23_17765 [UVS52322.1]
  NXY23_19145 [UVS52566.1]
  NXY23_04245 [UVS54245.1]
  NXY23_11420 [UVS55540.1]
  NXY23_19055 [UVS52551.1]
  NXY23_04360 [UVS54267.1]
  NXY23_08785 [UVS55057.1]
  NXY23_06660 [UVS54673.1]
  NXY23_09300 [UVS55151.1]
  NXY23_18995 [UVS55700.1]
CEnc
  NXY23_23770 [UVS53402.1]
  NXY23_06730 [UVS54685.1]
CBM6
  NXY23_20645 (fragment) [UVS55712.1]
CBM13+GH2
  NXY23_00230 [UVS55742.1]
CBM20+CBM20+GH77
  NXY23_00020 [UVS53501.1]
CBM32
  NXY23_03665 [UVS54139.1]
  NXY23_03670 [UVS54140.1]
  NXY23_17275 [UVS52230.1]
  NXY23_23195 [UVS53298.1]
  NXY23_00245 (fragment) [UVS53540.1]
  NXY23_09040 [UVS55103.1]
CBM32+GH95
  NXY23_11430 [UVS55542.1]
CBM50
  NXY23_08285 [UVS54971.1]
  NXY23_17520 [UVS52275.1]
CBM50+CBM50+CBM50
  NXY23_15640 [UVS51944.1]
CBM93+GH33
  NXY23_19005 [UVS52542.1]
CBMnc
  NXY23_16130 [UVS52034.1]
  NXY23_23440 [UVS53340.1]
  NXY23_23290 [UVS53317.1]
  NXY23_08755 [UVS55052.1]
  NXY23_23300 [UVS53318.1]
  NXY23_08760 [UVS55053.1]
  NXY23_06145 [UVS54581.1]
  NXY23_23445 [UVS53341.1]
  NXY23_11450 [UVS55546.1]